# One carbon pool by folate - Porphyromonas crevioricanis
KEGG pathway pcre00670
Organism: Porphyromonas crevioricanis (Prokaryotes > Bacteria > Bacteroidota > Porphyromonas)
Genes are placed on KEGG's reference pathway by orthology. The organism may not use every step.
Class: Metabolism > Metabolism of cofactors and vitamins

C1-unit interconversion, prokaryotes (module M00140, complete in this genome):
1) Tetrahydrofolate <=> 5,10-Methylenetetrahydrofolate. 5,10-Methylenetetrahydrofolate + Glycine + H2O <=> Tetrahydrofolate + L-Serine (R00945, EC 2.1.2.1). Catalysed by glycine hydroxymethyltransferase: glyA (NCTC12858_01230).
2) 5,10-Methylenetetrahydrofolate <=> 5,10-Methenyltetrahydrofolate. 5,10-Methylenetetrahydrofolate + NADP+ <=> 5,10-Methenyltetrahydrofolate + NADPH (R01220, EC 1.5.1.5). Catalysed by methylenetetrahydrofolate dehydrogenase (NADP+) / methenyltetrahydrofolate cyclohydrolase: folD (NCTC12858_01284).
3) 5,10-Methenyltetrahydrofolate <=> 10-Formyltetrahydrofolate. 5,10-Methenyltetrahydrofolate + H2O <=> 10-Formyltetrahydrofolate + H+ (R01655, EC 3.5.4.9). Catalysed by methylenetetrahydrofolate dehydrogenase (NADP+) / methenyltetrahydrofolate cyclohydrolase: folD; methenyltetrahydrofolate cyclohydrolase: fchA (NCTC12858_00703).
4) 10-Formyltetrahydrofolate <=> Tetrahydrofolate. Tetrahydrofolate + Formate + ATP <=> ADP + Orthophosphate + 10-Formyltetrahydrofolate (R00943, EC 6.3.4.3). Catalysed by formate--tetrahydrofolate ligase: fhs (NCTC12858_01078).

Further reactions:
* Tetrahydrofolate <=> 5,10-Methylenetetrahydrofolate. [Protein]-S8-aminomethyldihydrolipoyllysine + Tetrahydrofolate <=> Dihydrolipoylprotein + 5,10-Methylenetetrahydrofolate + Ammonia (R04125, EC 2.1.2.10). Catalysed by glycine cleavage system T protein (aminomethyltransferase): gcvT (NCTC12858_01106).
* 5,10-Methylenetetrahydrofolate <=> Dihydrofolate. dUMP + 5,10-Methylenetetrahydrofolate <=> Dihydrofolate + dTMP (R02101, EC 2.1.1.45). Catalysed by thymidylate synthase: thyA (NCTC12858_01442).
* Dihydrofolate <=> Tetrahydrofolate. Tetrahydrofolate + NAD+ <=> Dihydrofolate + NADH + H+ (R00936, EC 1.5.1.3). Catalysed by dihydrofolate reductase: dfrA (NCTC12858_01441).
* Dihydrofolate <=> Tetrahydrofolate. Tetrahydrofolate + NADP+ <=> Dihydrofolate + NADPH + H+ (R00939, EC 1.5.1.3). Catalysed by dihydrofolate reductase: dfrA.
* 5,10-Methenyltetrahydrofolate => Folinic acid. Folinic acid <=> 5,10-Methenyltetrahydrofolate + H2O (R02300, EC 2.1.2.10). Catalysed by glycine cleavage system T protein (aminomethyltransferase): gcvT.
* Folinic acid => 5,10-Methenyltetrahydrofolate. ATP + Folinic acid + H+ <=> ADP + Orthophosphate + 5,10-Methenyltetrahydrofolate (R02301, EC 6.3.3.2). Catalysed by glutamate formiminotransferase / 5-formyltetrahydrofolate cyclo-ligase: NCTC12858_00154; 5-formyltetrahydrofolate cyclo-ligase: NCTC12858_00196.
* 5-Formiminotetrahydrofolate <=> Tetrahydrofolate. 5-Formiminotetrahydrofolate + L-Glutamate <=> Tetrahydrofolate + N-Formimino-L-glutamate (R02287, EC 2.1.2.5). Catalysed by glutamate formiminotransferase / 5-formyltetrahydrofolate cyclo-ligase: NCTC12858_00154.
* 5,10-Methenyltetrahydrofolate => Tetrahydrofolate. 5'-Phosphoribosylglycinamide + 5,10-Methenyltetrahydrofolate + H2O <=> 5'-Phosphoribosyl-N-formylglycinamide + Tetrahydrofolate (R04326, EC 2.1.2.2). Catalysed by phosphoribosylglycinamide formyltransferase 1: purN (NCTC12858_00408).
* Folinic acid => Tetrahydrofolate. Folinic acid + L-Glutamate <=> Tetrahydrofolate + N-Formyl-L-glutamate (R03189, EC 2.1.2.5). Catalysed by glutamate formiminotransferase / 5-formyltetrahydrofolate cyclo-ligase: NCTC12858_00154.
* 10-Formyltetrahydrofolate => Tetrahydrofolate. L-Methionyl-tRNA + 10-Formyltetrahydrofolate <=> Tetrahydrofolate + N-Formylmethionyl-tRNA (R03940, EC 2.1.2.9). Catalysed by methionyl-tRNA formyltransferase: fmt (NCTC12858_01136).
* 10-Formyltetrahydrofolate <=> Tetrahydrofolate. 10-Formyltetrahydrofolate + 5'-Phosphoribosylglycinamide <=> Tetrahydrofolate + 5'-Phosphoribosyl-N-formylglycinamide (R04325, EC 2.1.2.2). Catalysed by phosphoribosylglycinamide formyltransferase 1: purN.
* 10-Formyltetrahydrofolate <=> Tetrahydrofolate. 10-Formyltetrahydrofolate + 1-(5'-Phosphoribosyl)-5-amino-4-imidazolecarboxamide <=> Tetrahydrofolate + 1-(5'-Phosphoribosyl)-5-formamido-4-imidazolecarboxamide (R04560, EC 2.1.2.3). Catalysed by phosphoribosylaminoimidazolecarboxamide formyltransferase / IMP cyclohydrolase: purH (NCTC12858_00953).
* Folate => Tetrahydrofolate. Tetrahydrofolate + 2 NAD+ <=> Folate + 2 NADH + 2 H+ (R00937, EC 1.5.1.3). Catalysed by dihydrofolate reductase: dfrA.
* Folate => Tetrahydrofolate. Tetrahydrofolate + 2 NADP+ <=> Folate + 2 NADPH + 2 H+ (R00940, EC 1.5.1.3). Catalysed by dihydrofolate reductase: dfrA.
* Folate <=> Dihydrofolate. Dihydrofolate + NAD+ <=> Folate + NADH + H+ (R02235, EC 1.5.1.3). Catalysed by dihydrofolate reductase: dfrA.
* Folate <=> Dihydrofolate. Dihydrofolate + NADP+ <=> Folate + NADPH + H+ (R02236, EC 1.5.1.3). Catalysed by dihydrofolate reductase: dfrA.

Modules complete in this genome:
* Tetrahydrofolate biosynthesis, GTP => THF (M00126)
* C1-unit interconversion, prokaryotes (M00140)
* Glycine cleavage system (M00621)
